L-serine biosynthesis in Sutterella wadsworthensis HGA0223

Class: Amino-acid biosynthesis. Proteins placed by automatic annotation (unreviewed entries).

Sub-pathway: L-serine from 3-phospho-D-glycerate
Step 2 of 3: phosphoserine transaminase (EC 2.6.1.52). Genes: serC (HMPREF1476_02010, S3CB52)
  O-phospho-L-serine + 2-oxoglutarate = 3-phosphooxypyruvate + L-glutamate [RHEA:14329]
  4-(phosphooxy)-L-threonine + 2-oxoglutarate = (R)-3-hydroxy-2-oxo-4-phosphooxybutanoate + L-glutamate [RHEA:16573]
Step 3 of 3: phosphoserine phosphatase (EC 3.1.3.3). Genes: HMPREF1476_00658 (S3CH40)
  O-phospho-D-serine + H2O = D-serine + phosphate [RHEA:24873]
  O-phospho-L-serine + H2O = L-serine + phosphate [RHEA:21208]
